Peptidoglycan biosynthesis in Sphingomonas kyeonggiensis

Class: Cell wall biogenesis. Proteins placed by automatic annotation (unreviewed entries).

Member: D-alanine--D-alanine ligase (EC 6.3.2.4). Genes: ddl (GGR46_004833, A0A7W6NZB9), ddl (HNP52_004481, A0A7W7K5E7)
  2 D-alanine + ATP = D-alanyl-D-alanine + ADP + phosphate + H(+) [RHEA:11224]
Member: UDP-N-acetylmuramate dehydrogenase (EC 1.3.1.98). Genes: murB (GGR46_004834, A0A7W6P015), murB (HNP52_004480, A0A7W7K637)
  UDP-N-acetyl-alpha-D-muramate + NADP(+) = UDP-N-acetyl-3-O-(1-carboxyvinyl)-alpha-D-glucosamine + NADPH + H(+) [RHEA:12248]
Member: glutamate racemase (EC 5.1.1.3). Genes: murI (GGR46_004138, A0A7W6NZ89), murI (HNP52_000233, A0A7W7NQX0)
  L-glutamate = D-glutamate [RHEA:12813]
Member: UDP-N-acetylmuramoyl-L-alanine--D-glutamate ligase (EC 6.3.2.9). Genes: murD (GGR46_004839, A0A7W6JX91), murD (HNP52_004476, A0A7W7K5D5)
  UDP-N-acetyl-alpha-D-muramoyl-L-alanine + D-glutamate + ATP = UDP-N-acetyl-alpha-D-muramoyl-L-alanyl-D-glutamate + ADP + phosphate + H(+) [RHEA:16429]
Member: UDP-N-acetylglucosamine 1-carboxyvinyltransferase (EC 2.5.1.7). Genes: murA (GGR46_003669, A0A7W6JX33), murA (HNP52_001351, A0A7W7K0T5)
  phosphoenolpyruvate + UDP-N-acetyl-alpha-D-glucosamine = UDP-N-acetyl-3-O-(1-carboxyvinyl)-alpha-D-glucosamine + phosphate [RHEA:18681]
Member: UDP-N-acetylmuramate--L-alanine ligase (EC 6.3.2.8). Genes: murC (GGR46_004836, A0A7W6JXH2), murC (HNP52_004479, A0A7W7K619)
  UDP-N-acetyl-alpha-D-muramate + L-alanine + ATP = UDP-N-acetyl-alpha-D-muramoyl-L-alanine + ADP + phosphate + H(+) [RHEA:23372]
Member: UDP-N-acetylmuramoyl-L-alanyl-D-glutamate--2,6-diaminopimelate ligase (EC 6.3.2.13). Genes: murE (GGR46_004842, A0A7W6JZD1), murE (HNP52_004473, A0A7W7K6D2)
  UDP-N-acetyl-alpha-D-muramoyl-L-alanyl-D-glutamate + meso-2,6-diaminopimelate + ATP = UDP-N-acetyl-alpha-D-muramoyl-L-alanyl-gamma-D-glutamyl-meso-2,6-diaminopimelate + ADP + phosphate + H(+) [RHEA:23676]
Member: peptidoglycan glycosyltransferase (EC 2.4.99.28). Genes: mtgA (GGR46_000747, A0A7W6JPM0), GGR46_003122 (A0A7W6JU65), GGR46_003303 (A0A7W6JUH1), GGR46_004496 (A0A7W6JYT2), mrdB (GGR46_001022, A0A7W6NUW6), GGR46_004592 (A0A7W6NZ46), HNP52_000826 (A0A7W7JZU8), HNP52_000996 (A0A7W7K048), HNP52_001309 (A0A7W7K052), mrdB (HNP52_002268, A0A7W7K1E3), HNP52_000608 (A0A7W7NR88), mtgA (HNP52_002501, A0A7W7NT01)
  [GlcNAc-(1->4)-Mur2Ac(oyl-L-Ala-gamma-D-Glu-L-Lys-D-Ala-D-Ala)](n)-di-trans,octa-cis-undecaprenyl diphosphate + beta-D-GlcNAc-(1->4)-Mur2Ac(oyl-L-Ala-gamma-D-Glu-L-Lys-D-Ala-D-Ala)-di-trans,octa-cis-undecaprenyl diphosphate = [GlcNAc-(1->4)-Mur2Ac(oyl-L-Ala-gamma-D-Glu-L-Lys-D-Ala-D-Ala)](n+1)-di-trans,octa-cis-undecaprenyl diphosphate + di-trans,octa-cis-undecaprenyl diphosphate + H(+) [RHEA:23708]
Member: UDP-N-acetylmuramoyl-tripeptide--D-alanyl-D-alanine ligase (EC 6.3.2.10). Genes: murF (GGR46_004841, A0A7W6JZ48), murF (HNP52_004474, A0A7W7K5D0)
  D-alanyl-D-alanine + UDP-N-acetyl-alpha-D-muramoyl-L-alanyl-gamma-D-glutamyl-meso-2,6-diaminopimelate + ATP = UDP-N-acetyl-alpha-D-muramoyl-L-alanyl-gamma-D-glutamyl-meso-2,6-diaminopimeloyl-D-alanyl-D-alanine + ADP + phosphate + H(+) [RHEA:28374]
Member: phospho-N-acetylmuramoyl-pentapeptide-transferase (EC 2.7.8.13). Genes: mraY (GGR46_004840, A0A7W6JX85), mraY (HNP52_004475, A0A7W7K5I0)
  UDP-N-acetyl-alpha-D-muramoyl-L-alanyl-gamma-D-glutamyl-meso-2,6-diaminopimeloyl-D-alanyl-D-alanine + di-trans,octa-cis-undecaprenyl phosphate = di-trans,octa-cis-undecaprenyl diphospho-N-acetyl-alpha-D-muramoyl-L-alanyl-D-glutamyl-meso-2,6-diaminopimeloyl-D-alanyl-D-alanine + UMP [RHEA:28386]
Member: undecaprenyldiphospho-muramoylpentapeptide beta-N-acetylglucosaminyltransferase (EC 2.4.1.227). Genes: murG (GGR46_004837, A0A7W6JX96), murG (HNP52_004478, A0A7W7K5C4)
  di-trans,octa-cis-undecaprenyl diphospho-N-acetyl-alpha-D-muramoyl-L-alanyl-D-glutamyl-meso-2,6-diaminopimeloyl-D-alanyl-D-alanine + UDP-N-acetyl-alpha-D-glucosamine = di-trans,octa-cis-undecaprenyl diphospho-[N-acetyl-alpha-D-glucosaminyl-(1->4)]-N-acetyl-alpha-D-muramoyl-L-alanyl-D-glutamyl-meso-2,6-diaminopimeloyl-D-alanyl-D-alanine + UDP + H(+) [RHEA:31227]
Other members. Genes: murJ (GGR46_000477, A0A7W6JP31), GGR46_001557 (A0A7W6JR46), GGR46_001754 (A0A7W6JTH6), GGR46_000052 (A0A7W6NVF9), GGR46_001742 (A0A7W6NVL1), GGR46_001279 (A0A7W6NWL0), GGR46_003778 (A0A7W6NYW8), HNP52_001671 (A0A7W7K0T4), HNP52_001659 (A0A7W7K1C2), HNP52_001869 (A0A7W7K1P4), HNP52_002074 (A0A7W7K273), murJ (HNP52_002823, A0A7W7K2E8), HNP52_000579 (A0A7W7NQ44), HNP52_004210 (A0A7W7NTP5)
